Transport, extracellular in Hymenobacter glacialis CCM 8648
Subsystem of EMBL GEMs Hymenobacter glacialis CCM 8648, a genome-scale metabolic model of Hymenobacter glacialis CCM 8648. It holds 35 reactions and 15 genes.
The model file names no subsystems; reactions are grouped by the subsystem or pathway that their identifiers have in BiGG, VMH, KEGG or MetaCyc, so a group may be only a fragment of its pathway.

reaction | equation | compartment | EC | gene rule | PMID
ACALDt: Acetaldehyde reversible transport | Acetaldehyde [extracellular space] ⇌ Acetaldehyde [cytosol] | several | - | none (spontaneous) | -
AKGt2r: 2 oxoglutarate reversible transport via symport | 2-Oxoglutarate [extracellular space] + H+ [extracellular space] ⇌ 2-Oxoglutarate [cytosol] + H+ [cytosol] | several | - | WP_083320606.1 | -
ARGt2r: L arganine reversible transport via proton symport | L-Arginine [extracellular space] + H+ [extracellular space] → L-Arginine [cytosol] + H+ [cytosol] | several | - | WP_083321154.1 or (WP_070734872.1 and WP_083321154.1) | -
ARGt5r: ARGtiDF | L-Arginine [extracellular space] ⇌ L-Arginine [cytosol] | several | - | WP_070734872.1 | -
CO2t: CO2 transporter via diffusion | CO2 [extracellular space] ⇌ CO2 [cytosol] | several | - | none (spontaneous) | -
DADNt2: Deoxyadenosine transport in via proton symport | Deoxyadenosine [extracellular space] + H+ [extracellular space] → Deoxyadenosine [cytosol] + H+ [cytosol] | several | - | WP_070734591.1 | -
DCYTt2: Deoxycytidine transport in via proton symport | Deoxycytidine [extracellular space] + H+ [extracellular space] → Deoxycytidine [cytosol] + H+ [cytosol] | several | - | WP_070734591.1 | -
DGSNt2: Deoxyguanosine transport in via proton symport | Deoxyguanosine [extracellular space] + H+ [extracellular space] → Deoxyguanosine [cytosol] + H+ [cytosol] | several | - | WP_070734591.1 | -
DINSt2: Deoxyinosine transport in via proton symport | Deoxyinosine [extracellular space] + H+ [extracellular space] → Deoxyinosine [cytosol] + H+ [cytosol] | several | - | WP_070734591.1 | -
D_LACt2: D lactate transport via proton symport | H+ [extracellular space] + D-Lactate [extracellular space] ⇌ H+ [cytosol] + D-Lactate [cytosol] | several | - | - | -
DURIt2: Deoxyuridine transport in via proton symport | Deoxyuridine [extracellular space] + H+ [extracellular space] → Deoxyuridine [cytosol] + H+ [cytosol] | several | - | WP_070734591.1 | -
ETHAt: Ethanolamine transport via diffusion  extracellular | Ethanolamine [extracellular space] ⇌ Ethanolamine [cytosol] | several | - | - | -
FUCt: L-fucose transport via proton symport | L-Fucose [extracellular space] + H+ [extracellular space] ⇌ L-Fucose [cytosol] + H+ [cytosol] | several | - | WP_083320683.1 | -
GLCt2: D-glucose transport in via proton symport | D-Glucose [extracellular space] + H+ [extracellular space] → D-Glucose [cytosol] + H+ [cytosol] | several | - | WP_083320683.1 | -
GLYALDt: Glyceraldehyde facilitated diffusion | D-Glyceraldehyde [extracellular space] ⇌ D-Glyceraldehyde [cytosol] | several | - | WP_070732793.1 | -
GLYCt: Glycerol transport via channel | Glycerol [cytosol] ⇌ Glycerol [extracellular space] | several | - | WP_070732793.1 | -
GSNt2: Guanosine transport in via proton symport | Guanosine [extracellular space] + H+ [extracellular space] → Guanosine [cytosol] + H+ [cytosol] | several | - | WP_070734591.1 | -
GTHRDt2: Glutathione transport | Reduced glutathione [extracellular space] → Reduced glutathione [cytosol] | several | - | - | -
H2Ot: H2O transport via diffusion | H2O [extracellular space] ⇌ H2O [cytosol] | several | - | none (spontaneous) | -
H2St | Hydrogen sulfide [extracellular space] ⇌ Hydrogen sulfide [cytosol] | several | - | none (spontaneous) | -
Kt2r: Potassium reversible transport  via proton symport | H+ [extracellular space] + Potassium [extracellular space] → H+ [cytosol] + Potassium [cytosol] | several | - | WP_070731968.1 or WP_070733632.1 | -
LCTSt: Lactose transport via proton symport | H+ [extracellular space] + Lactose [extracellular space] ⇌ H+ [cytosol] + Lactose [cytosol] | several | - | - | -
LYSt5r: LYStiDF | L-Lysine [extracellular space] ⇌ L-Lysine [cytosol] | several | - | WP_070734872.1 | -
NAt3_1: Sodium proton antiporter  HNA is 11 | Sodium [cytosol] + H+ [extracellular space] → H+ [cytosol] + Sodium [extracellular space] | several | - | WP_070731795.1 or WP_070734160.1 | -
NH4t: Ammonia reversible transport | Ammonium [extracellular space] ⇌ Ammonium [cytosol] | several | - | none (spontaneous) | -
O2t: O2 transport  diffusion | O2 [extracellular space] ⇌ O2 [cytosol] | several | - | none (spontaneous) | -
PIt2r: Phosphate reversible transport via symport | H+ [extracellular space] + Phosphate [extracellular space] ⇌ H+ [cytosol] + Phosphate [cytosol] | several | - | WP_070731946.1 or WP_070736472.1 | -
SPMDt3: Spermidine transport out via proton antiport | Spermidine [cytosol] + H+ [extracellular space] → H+ [cytosol] + Spermidine [extracellular space] | several | - | WP_070734183.1 | -
SUCCt2r: Succinate transport via proton symport | H+ [extracellular space] + Succinate [extracellular space] ⇌ H+ [cytosol] + Succinate [cytosol] | several | - | WP_083320912.1 | -
THMt2: Thiamine transport in via proton symport | H+ [extracellular space] + Thiamin [extracellular space] → H+ [cytosol] + Thiamin [cytosol] | several | - | - | -
UREAt: Urea transport via facilitate diffusion | Urea [extracellular space] ⇌ Urea [cytosol] | several | - | WP_070732793.1 | -
URIt2: Uridine transport in via proton symport | H+ [extracellular space] + Uridine [extracellular space] → H+ [cytosol] + Uridine [cytosol] | several | - | WP_070734591.1 | -
XTSNt2: Xanthosine transport in via proton symport | H+ [extracellular space] + Xanthosine [extracellular space] ⇌ H+ [cytosol] + Xanthosine [cytosol] | several | - | WP_070734591.1 | -
ORNt: Ornithine transport via diffusion | Ornithine [extracellular space] ⇌ Ornithine [cytosol] | several | - | WP_070734872.1 | -
PTRCORNt7: Putrescine/ornithine antiporter | Ornithine [cytosol] + Putrescine [extracellular space] ⇌ Putrescine [cytosol] + Ornithine [extracellular space] | several | - | WP_070733440.1 | -

Genes: WP_083320606.1, WP_083321154.1, WP_070734872.1, WP_070734591.1, WP_083320683.1, WP_070732793.1, WP_070731968.1, WP_070733632.1, WP_070731795.1, WP_070734160.1, WP_070731946.1, WP_070736472.1, WP_070733440.1, WP_070734183.1, WP_083320912.1